Nitrate reduction (assimilation) in Colletotrichum plurivorum

Class: Nitrogen metabolism. Proteins placed by automatic annotation (unreviewed entries).

Member: nitrite reductase [NAD(P)H] (EC 1.7.1.4); nitrite reductase (NADH) (EC 1.7.1.15). Genes: CPLU01_05434 (A0A8H6KM98)
  NH4(+) + 3 NAD(+) + 2 H2O = nitrite + 3 NADH + 5 H(+) [RHEA:24628]
  NH4(+) + 3 NADP(+) + 2 H2O = nitrite + 3 NADPH + 5 H(+) [RHEA:24632]
